Protein translocation > nucleus > nucleocytoplasmic transport > nuclear pore complex (NPC)
Chenopodium quinoa, MapMan bin assignment (PLAZA 5.0)

Identifier: 23.5.1.1
Parent bin: Protein translocation > nucleus > nucleocytoplasmic transport
Child terms with annotated genes: Protein translocation > nucleus > nucleocytoplasmic transport > nuclear pore complex (NPC) > outer ring (20); Protein translocation > nucleus > nucleocytoplasmic transport > nuclear pore complex (NPC) > inner ring (8); Protein translocation > nucleus > nucleocytoplasmic transport > nuclear pore complex (NPC) > linker subcomplex (4); Protein translocation > nucleus > nucleocytoplasmic transport > nuclear pore complex (NPC) > transmembrane ring (4); Protein translocation > nucleus > nucleocytoplasmic transport > nuclear pore complex (NPC) > nuclear basket (7); Protein translocation > nucleus > nucleocytoplasmic transport > nuclear pore complex (NPC) > central subcomplex (14); Protein translocation > nucleus > nucleocytoplasmic transport > nuclear pore complex (NPC) > cytoplasmic filaments (3)

Protein translocation > nucleus > nucleocytoplasmic transport > nuclear pore complex (NPC) > outer ring (20):
- AUR62010819
- AUR62015058
- AUR62018437
- AUR62019191
- AUR62020996
- AUR62025374
- AUR62026733
- AUR62028377
- AUR62042820
- LOC110683164 (nuclear pore complex protein NUP85-like)
- LOC110684413 (nuclear pore complex protein NUP107-like)
- LOC110688056 (nuclear pore complex protein NUP107-like)
- LOC110688582 (nuclear pore complex protein NUP160-like)
- LOC110701892 (nuclear pore complex protein NUP133-like)
- LOC110705566 (nuclear pore complex protein NUP85-like)
- LOC110716618 (protein RAE1-like)
- LOC110716838 (protein RAE1-like)
- LOC110722667 (protein SEH1-like)
- LOC110722835 (E3 ubiquitin-protein ligase HOS1-like)
- LOC110732371 (E3 ubiquitin-protein ligase HOS1-like)

Protein translocation > nucleus > nucleocytoplasmic transport > nuclear pore complex (NPC) > inner ring (8):
AUR62011127, LOC110725647, LOC110703188, AUR62010090, LOC110724126, LOC110718175, LOC110739698, AUR62030013

Protein translocation > nucleus > nucleocytoplasmic transport > nuclear pore complex (NPC) > linker subcomplex (4):
LOC110707330, LOC110699266, AUR62024500, AUR62012239

Protein translocation > nucleus > nucleocytoplasmic transport > nuclear pore complex (NPC) > transmembrane ring (4):
AUR62028465, AUR62042457, LOC110692417, LOC110725029

Protein translocation > nucleus > nucleocytoplasmic transport > nuclear pore complex (NPC) > nuclear basket (7):
- AUR62012541
- LOC110682704 (nuclear pore complex protein NUP1-like)
- LOC110693477 (nuclear-pore anchor-like)
- LOC110698746 (nuclear pore complex protein NUP50A-like)
- LOC110703330 (nuclear pore complex protein NUP50A-like)
- LOC110713213 (nuclear pore complex protein NUP1-like)
- LOC110734891 (nuclear-pore anchor-like)

Protein translocation > nucleus > nucleocytoplasmic transport > nuclear pore complex (NPC) > central subcomplex (14):
- AUR62001975
- AUR62003828
- AUR62004139
- AUR62008559
- AUR62008561
- AUR62013700
- AUR62022182
- AUR62044223
- LOC110710796 (nuclear pore complex protein NUP54-like)
- LOC110712429 (nuclear pore complex protein NUP54-like)
- LOC110728217 (nuclear pore complex protein NUP98A-like)
- LOC110729850 (nuclear pore complex protein NUP35-like)
- LOC110738864 (nuclear pore complex protein NUP98A-like)
- LOC110739303 (nuclear pore complex protein NUP98A-like)

Protein translocation > nucleus > nucleocytoplasmic transport > nuclear pore complex (NPC) > cytoplasmic filaments (3):
- LOC110720890 (nuclear pore complex protein NUP214-like)
- AUR62027959
- AUR62015878
